Lysine degradation - Galbibacter sp. BG1
KEGG pathway gaa00310
Organism: Galbibacter sp. BG1 (Prokaryotes > Bacteria > Bacteroidota > Galbibacter)
Derived from the reference map by orthology, which does not show that the pathway is active here.
Only part of this genome's gene assignments is listed here.
Class: Metabolism > Amino acid metabolism

Reactions
- 5-Oxopentanoate <=> Glutarate. 5-Oxopentanoate + NAD+ + H2O <=> Glutarate + NADH + H+ (R02401, EC 1.2.1.20). Catalysed by succinate-semialdehyde dehydrogenase / glutarate-semialdehyde dehydrogenase: HX109_14665, HX109_15620.
- Glutaryl-CoA => Crotonoyl-CoA. Glutaryl-CoA + Electron-transferring flavoprotein <=> Crotonoyl-CoA + Reduced electron-transferring flavoprotein + CO2 (R02488, EC 1.3.8.6). Catalysed by glutaryl-CoA dehydrogenase: HX109_05475.
- Acetoacetyl-CoA => Acetyl-CoA. 2 Acetyl-CoA <=> CoA + Acetoacetyl-CoA (R00238, EC 2.3.1.9). Catalysed by acetyl-CoA C-acetyltransferase: HX109_10550.
- [Dihydrolipoyllysine-residue succinyltransferase] S-glutaryldihydrolipoyllysine => Glutaryl-CoA. Glutaryl-CoA + Enzyme N6-(dihydrolipoyl)lysine <=> CoA + [Dihydrolipoyllysine-residue succinyltransferase] S-glutaryldihydrolipoyllysine (R02571, EC 2.3.1.61). Catalysed by 2-oxoglutarate dehydrogenase E2 component (dihydrolipoamide succinyltransferase): HX109_01715, odhB (HX109_04625).
- Enzyme N6-(dihydrolipoyl)lysine => Enzyme N6-(lipoyl)lysine. Enzyme N6-(dihydrolipoyl)lysine + NAD+ <=> Enzyme N6-(lipoyl)lysine + NADH + H+ (R07618, EC 1.8.1.4). Catalysed by dihydrolipoyl dehydrogenase: lpdA (HX109_02375), lpdA (HX109_13320).
- 4-Trimethylammoniobutanal => 4-Trimethylammoniobutanoate. 4-Trimethylammoniobutanal + NAD+ + H2O <=> 4-Trimethylammoniobutanoate + NADH + H+ (R03283, EC 1.2.1.3). Catalysed by aldehyde dehydrogenase (NAD+): HX109_03720, HX109_12425.
